Gut microbiome atlas model msp_1319: Glyoxylate and dicarboxylate metabolism
Organism: unclassified Christensenellaceae-Catabacteriaceae (metagenomic species pangenome msp_1319)
8 reactions.
The model file names no subsystems; reactions are grouped by the subsystem or pathway that their identifiers have in BiGG, VMH, KEGG or MetaCyc, so a group may be only a fragment of its pathway.

- 4-Hydroxy-2-oxoglutarate → Pyruvate + Glyoxalate in the cytosol. 4-Hydroxy-2-oxoglutarate glyoxylate-lyase (EC 4.1.3.16, 4.1.1.3, 4.1.2.14), no gene assigned.
- NADH + Glyoxalate + H+ → NAD + Glycolate in the cytosol. Glycolate:NAD+ oxidoreductase (EC 1.1.1.26, 1.1.1.29), no gene assigned.
- O2 + Glycolate → H2O2 + Glyoxalate in the cytosol. (S)-2-Hydroxy-acid:oxygen 2-oxidoreductase (EC 1.1.3.15), no gene assigned.
- H2O + 2-Phosphoglycolate → Phosphate + H+ + Glycolate in the cytosol. 2-Phosphoglycolate phosphohydrolase (EC 3.1.3.18), no gene assigned.
- NADH + H+ + Tartronate semialdehyde → NAD + Glycerate in the cytosol. (R)-Glycerate:NAD+ oxidoreductase (EC 1.1.1.60), no gene assigned.
- NADPH + H+ + Tartronate semialdehyde → NADP + Glycerate in the cytosol. (R)-Glycerate:NADP+ oxidoreductase (EC 1.1.1.60), no gene assigned.
- NAD + 1,2-Ethanediol ⇌ NADH + H+ + Glycolaldehyde in the cytosol. Glycol:NAD+ oxidoreductase (EC 1.1.1.77), no gene assigned.
- H2O + NAD + Glycolaldehyde → NADH + 2 H+ + Glycolate in the cytosol. glycolaldehyde:NAD+ oxidoreductase (EC 1.2.1.21), no gene assigned.